Coenzyme F0 biosynthesis in Streptomyces resistomycificus

Class: Cofactor biosynthesis. Proteins placed by automatic annotation (unreviewed entries).

Member: 5-amino-6-(D-ribitylamino)uracil--L-tyrosine 4-hydroxyphenyl transferase (EC 2.5.1.147); 7,8-didemethyl-8-hydroxy-5-deazariboflavin synthase (EC 4.3.1.32). Genes: fbiC (ADK37_13315, A0A0L8LFT4)
  5-amino-6-(D-ribitylamino)uracil + L-tyrosine + S-adenosyl-L-methionine = 5-amino-5-(4-hydroxybenzyl)-6-(D-ribitylimino)-5,6-dihydrouracil + 2-iminoacetate + 5'-deoxyadenosine + L-methionine + H(+) [RHEA:55200]
  5-amino-5-(4-hydroxybenzyl)-6-(D-ribitylimino)-5,6-dihydrouracil + S-adenosyl-L-methionine = 7,8-didemethyl-8-hydroxy-5-deazariboflavin + 5'-deoxyadenosine + L-methionine + NH4(+) + H(+) [RHEA:55204]
